Organism: Candidatus Nitrosotenuis cloacae SAT1, genome GCF_000955905.1 (Nitrososphaerota); 1 of 27 orthologous groups of one pathway present.

- PilJ, PilJ domain of type IV pilus chemoreceptor PilJ (COG6004): SU86_RS03985 (WP_048187668.1, 621 aa)
Not found in this genome: EpsS (COG6003), FimT (COG4970), GspC (COG3031), GspD (COG1450), GspE (COG2804), GspF (COG1459), GspL (COG4972), GspM (COG3166), GspN (COG6001), GspO (COG1989), GspO (COG2165), GspS (COG6002), ComE (COG4796), PulJ (COG4795), PilO (COG3167), FimV (COG3170), PilA (COG4969), PilE (COG4968), PilF (COG3063), PilT (COG2805), PilV (COG4967), PilW (COG4966), PilX (COG4726), PilY1 (COG3419), PilX2 (COG6006), PilY2 (COG6005)

Pathway or system: Type II secretion/Type IV pili.
